heptaprenyl diphosphate biosynthesis

Organism: Zea mays CML103
Source: MaizeGDB_E2P2_CML103 E2P2 pathway table (computationally predicted pathway/genome database)

Identifier: PWY-5807
Pathway class: All-trans Polyprenyl Diphosphate Biosynthesis
Linked pathways: (2E,6E)-farnesyl diphosphate -> trans, trans-farnesyl diphosphate biosynthesis
Evidence in the reference record: computational

Summary (from the reference record of this pathway):
In this pathway multiple units of isopentenyl diphosphate (IPP) undergo a series of polymerizations to form a polyisoprenoid chain.

The sequential addition of isoprenyl units to (2E,6E)-farnesyl diphosphate is performed by polyprenyl diphosphate synthase enzymes such as the Escherichia coli enzyme octaprenyl diphosphate synthase.

Additional isoprenoid units are added to a maximal length that is determined by the specific enzyme. Most organisms generate polyprenyl chains of predominantly one length. Once completed, the polyprenyl chain is incorporated into other molecules, such as quinones. The enzyme that attaches the polyprenyl chain to the quinone precursor molecule does not have a preference towards a particular length. Thus, the length of the polyprenyl chain in the mature quinone molecule is determined by the predominant polyprenyl diphosphate synthase enzyme of the organism.

In most organisms there is one type of a predominant quinone, with a specific polyprenyl chain length. However, most organisms also have minor amounts of quinones with a different polyprenyl chain length.

Organisms whose main quinone contains a chain of 7 isoprenyl units include some Gram-negative bacteria (for example, the gliding bacterium Flexibacter elegans and the phototroph Allochromatium vinosum strain D), but mostly Gram-positive bacteria, such as many members of the Bacillus, Staphylococcus and Listeria genera. For a review detailing the polyprenyl chain length in different bacteria, see [PMID 7022156].

Reaction steps:
1. (2E,6E)-farnesyl diphosphate + 4 3-methylbut-3-en-1-yl diphosphate => all-trans-heptaprenyl diphosphate + 4 diphosphate (EC 2.5.1.30; TRANS-HEXAPRENYLTRANSTRANSFERASE-RXN)
   enzyme: heptaprenyl diphosphate synthase, encoded by Zm00021ab311390, Zm00021ab325860, Zm00021ab373160

Genes (3): Zm00021ab311390, Zm00021ab325860, Zm00021ab373160
